Gibberellin biosynthesis III (early C-13 hydroxylation)

Organism: Marchantia polymorpha
Source: Plant Reactome R-MPO-1119294; GO: gibberellin biosynthetic process (GO:0009686)

Inferred computationally, by protein orthology, from the curated rice pathway; names of forms and residue numbers follow that pathway's proteins.

Part of: Hormone signaling, transport, and metabolism

Steps in order:

Step 1. GA53+O2+alpha-ketoglutarate->GA44+CO2+succinate
Inputs: GA53 + O2 + 2OG
Outputs: GA44 + CO2 + SUCCA
Location: cytosol
Catalyst: Homologues of oxidoreductase (LOC_OS01G09300.1), gibberellin 2-beta-dioxygenase activity (EC 1.14.11.13)
Where:
  GA53 = gibberellin A53
  2OG = 2-oxoglutarate(2-)
  GA44 = gibberellin A44
  SUCCA = succinate(2-)
  Homologues of oxidoreductase (LOC_OS01G09300.1) = any of Mp4g17030, Mp4g04060
Leads to: step 2

Step 2. GA44+alpha-ketoglutarate+O2->GA19+succinate+CO2
Inputs: GA44 + O2 + 2OG
Outputs: GA19 + CO2 + SUCCA
Location: cytosol
Catalyst: Homologues of oxidoreductase (LOC_OS01G09300.1), gibberellin 2-beta-dioxygenase activity (EC 1.14.11.13)
Where:
  GA19 = gibberellin A19
Leads to: step 4, step 3

Step 3. GA19+O2+alpha-ketoglutarate->GA20+CO2+succinate
Inputs: GA19 + O2 + 2OG
Outputs: GA20 + CO2 + SUCCA
Location: cytosol
Where:
  GA20 = gibberellin A20

Step 4. GA19+O2+alpha-ketoglutarate->GA17+succinate+CO2
Inputs: GA19 + O2 + 2OG
Outputs: GA17 + CO2 + SUCCA
Location: cytosol
Catalyst: Homologues of oxidoreductase (LOC_OS01G09300.1), gibberellin 2-beta-dioxygenase activity (EC 1.14.11.13)
Where:
  GA17 = gibberellin A17

Genes (2): Mp4g04060, Mp4g17030